Organism: Salvator merianae. Proteins placed by automatic annotation (unreviewed entries).

Sub-pathway: L-cysteine from L-homocysteine and L-serine
Step 1 of 2: cystathionine beta-synthase (EC 4.2.1.22). Genes: ENSSMRG00000022913.1 (A0A8D0EEW9), ENSSMRG00000022912.1 (A0A8D0KNY0)
  L-homocysteine + L-serine = L,L-cystathionine + H2O [RHEA:10112]
Step 2 of 2: cystathionine gamma-lyase (EC 4.4.1.1); homocysteine desulfhydrase (EC 4.4.1.2). Genes: ENSSMRG00000020092.1 (A0A8D0KLV3)
  L,L-cystathionine + H2O = 2-oxobutanoate + L-cysteine + NH4(+) [RHEA:14005]
  L-cysteine + H2O = hydrogen sulfide + pyruvate + NH4(+) + H(+) [RHEA:24931]
  L-homocysteine + H2O = 2-oxobutanoate + hydrogen sulfide + NH4(+) + H(+) [RHEA:14501]
  L-homoserine = 2-oxobutanoate + NH4(+) [RHEA:24923]
  L-selenocystathionine + H2O = L-selenocysteine + 2-oxobutanoate + NH4(+) [RHEA:31151]

Pathway: L-cysteine biosynthesis (amino-acid biosynthesis) in Salvator merianae.
